IMP biosynthesis via salvage pathway in Halalkalibacter hemicellulosilyticusJCM 9152

Class: Purine metabolism. Proteins placed by automatic annotation (unreviewed entries).

Sub-pathway: IMP from hypoxanthine
Step 1 of 1: hypoxanthine phosphoribosyltransferase (EC 2.4.2.8). Genes: JCM9152_3250 (W4QK82)
  IMP + diphosphate = hypoxanthine + 5-phospho-alpha-D-ribose 1-diphosphate [RHEA:17973]
  GMP + diphosphate = guanine + 5-phospho-alpha-D-ribose 1-diphosphate [RHEA:25424]
